S-adenosyl-L-methionine biosynthesis in Gallibacterium genomosp. 2

Class: Amino-acid biosynthesis. Proteins placed by automatic annotation (unreviewed entries).

Sub-pathway: S-adenosyl-L-methionine from L-methionine
Step 1 of 1: methionine adenosyltransferase (EC 2.5.1.6). Genes: metK (P375_12210, A0A0A2XW51)
  L-methionine + ATP + H2O = S-adenosyl-L-methionine + phosphate + diphosphate [RHEA:21080]
